Peroxisomal fatty acid beta-oxidation in Aureobasidium pullulans EXF-150

Class: Lipid metabolism. Proteins placed by automatic annotation (unreviewed entries).

Member: acyl-CoA oxidase (EC 1.3.3.6). Genes: M438DRAFT_314956 (A0A074XLS5)
  a 2,3-saturated acyl-CoA + O2 = a (2E)-enoyl-CoA + H2O2 [RHEA:38959]
